Pathway: Pentose phosphate pathway - Agrococcus phoenicis
KEGG pathway aphn00030
Organism: Agrococcus phoenicis (Prokaryotes > Bacteria > Actinomycetota > Agrococcus)
Derived from the reference map by orthology, which does not show that the pathway is active here.
Only part of this genome's gene assignments is listed here.
Class: Metabolism > Carbohydrate metabolism

The pentose phosphate pathway is a process of glucose turnover that produces NADPH as reducing equivalents and pentoses as essential parts of nucleotides. There are two different phases in the pathway. One is irreversible oxidative phase in which glucose-6P is converted to ribulose-5P by oxidative decarboxylation, and NADPH is generated. The other is reversible non-oxidative phase in which phosphorylated sugars are interconverted to generate xylulose-5P, ribulose-5P, and ribose-5P. Phosphoribosyl pyrophosphate (PRPP) formed from ribose-5P is an activated compound used in the biosynthesis of histidine and purine/pyrimidine nucleotides. This pathway map also shows the Entner-Doudoroff pathway where 6-P-gluconate is dehydrated and then cleaved into pyruvate and glyceraldehyde-3P.

## Pentose phosphate pathway, oxidative phase, glucose-6P => ribulose-5P (module M00006, partly present)
Step 1: beta-D-Glucose 6-phosphate => D-Glucono-1,5-lactone 6-phosphate. Reaction R02736 or R10907.
Step 2: D-Glucono-1,5-lactone 6-phosphate => 6-Phospho-D-gluconate. Reaction R02035.
Step 3: 6-Phospho-D-gluconate => D-Ribulose 5-phosphate. 6-Phospho-D-gluconate + NADP+ <=> D-Ribulose 5-phosphate + CO2 + NADPH + H+ (R01528, EC 1.1.1.44). Catalysed by 6-phosphogluconate dehydrogenase: gndA (AA0Z99_01565), gnd (AA0Z99_11670). Alternatively: 6-Phospho-D-gluconate + NAD+ <=> D-Ribulose 5-phosphate + CO2 + NADH + H+ (R10221, EC 1.1.1.343). Catalysed by 6-phosphogluconate dehydrogenase: gndA, gnd.

## Further reactions
- alpha-D-Ribose 1-phosphate <=> D-Ribose 5-phosphate (R01057, EC 5.4.2.2). Catalysed by phosphoglucomutase: pgm (AA0Z99_00050).
